Pathway: Thermogenesis - Papio anubis (olive baboon)
KEGG pathway panu04714
Organism: Papio anubis (olive baboon) (Eukaryotes > Animals > Mammals > Primates)
Derived from the reference map by orthology, which does not show that the pathway is active here.
Class: Organismal Systems > Environmental adaptation

Thermogenesis is essential for warm-blooded animals, ensuring normal cellular and physiological function under conditions of environmental challenge. Thermogenesis in brown and beige adipose tissue is mainly controlled by norepinephrine, which is released from sympathetic nervous system in response to cold or dietary stimuli. The mitochondrial uncoupling protein 1 (UCP1) is responsible for the process whereby chemical energy is converted into heat in these adipocytes. Activation of these adipocytes leads to an increase in calorie consumption and is expected to improve overweight conditions, providing a potential strategy for treating obesity and its related metabolic disorders.

Interactions and regulation (reference wiring, genes placed by orthology)
* Triiodothyronine indirectly inhibits PRKAA2 group (PRKAA2, PRKAA1, PRKAB1, PRKAB2, PRKAG3, PRKAG2, PRKAG1).
* PRKAA2 group indirectly inhibits L-Noradrenaline.
* L-Noradrenaline activates ADRB3.
* ADRB3 activates 101006785 [GNAS]/103887915 [GNAS].
* 101006785 [GNAS]/103887915 [GNAS] activates ADCY1 group (ADCY1, ADCY2, ADCY3, ADCY4, ADCY5, ADCY6, ADCY7, ADCY8, ADCY9, ADCY10, 101022784 [ADCY10]).
* ADCY1 group activates 3',5'-Cyclic AMP.
* 3',5'-Cyclic AMP activates PRKACA/PRKACB/PRKACG.
* PRKACA/PRKACB/PRKACG activates PLIN1, LIPE, CREB3L2 group (CREB3L2, CREB3L3, CREB3L1, CREB3L4, CREB3, CREB5), KDM3A/KDM3B and MAP3K5 by phosphorylation.
* MAP3K5 activates MAP2K3 by phosphorylation.
* MAP2K3 activates MAPK12 group (MAPK12, MAPK11, MAPK14, MAPK13) by phosphorylation.
* MAPK12 group activates PPARGC1A and ATF2 by phosphorylation.
* PPARGC1A induces expression of UCP1.
* ATF2 induces expression of PPARGC1A, ZNF516 and UCP1.
* ZNF516 binds KDM1A.
* KDM3A/KDM3B binds SMARCA4 group (SMARCA4, SMARCA2, SMARCB1, SMARCC2, SMARCC1, SMARCD1, SMARCD3, SMARCD2, SMARCE1, ACTG1, ACTB, ACTL6A, ACTL6B, ARID1B, ARID1A, DPF1, DPF3, 101002597 [ACTB_G1], 103877695 [ACTB_G1], 110741987 [ACTB_G1]) and PPARG.
* KDM3A/KDM3B induces expression of UCP1.
* SMARCA4 group binds PPARG.
* CREB3L2 group induces expression of ZNF516 and UCP1.
* PLIN1 acts indirectly on LIPE.
* Anandamide activates CNR1.
* CNR1 inhibits ADCY1 group.
* 2-Arachidonoylglycerol activates CNR1.
* PRDM16 binds ZNF516 and KDM1A.
* Nicotine indirectly inhibits PRKAA2 group.
* Estradiol-17beta indirectly inhibits PRKAA2 group.
* GCG indirectly inhibits PRKAA2 group.
* BMP8B/BMP8A indirectly inhibits PRKAA2 group.
* Fatty acid activates UCP1.
* KLB binds FGFR1.
* FGFR1 activates FRS2.
* FRS2 activates GRB2.
* GRB2 activates SOS2/SOS1.
* SOS2/SOS1 activates HRAS/KRAS/NRAS.
* HRAS/KRAS/NRAS indirectly activates RPS6KA6 group (RPS6KA6, RPS6KA1, RPS6KA2, RPS6KA3).
* RPS6KA6 group inhibits TSC1/TSC2 by phosphorylation.
* TSC1/TSC2 inhibits RHEB.
* RHEB activates RPTOR, MTOR and MLST8.
* MTOR binds MLST8.
* MTOR activates RPS6KB2/RPS6KB1 by phosphorylation.
* RPS6KB2/RPS6KB1 activates 101000688 [RP-S6e]/116272877 [RP-S6e] by phosphorylation.
* 101000688 [RP-S6e]/116272877 [RP-S6e] induces expression of UCP1.
* RPTOR binds MTOR.
* NPR1 activates 3',5'-Cyclic GMP.
* 3',5'-Cyclic GMP activates PRKG2.
* PRKG2 activates PLIN1, LIPE and MAPK12 group by phosphorylation.
* AKT1S1 inhibits RPTOR and MTOR.

Genes
* 101025145: succinate dehydrogenase [ubiquinone] flavoprotein subunit, mitochondrial [K00234; EC 1.3.5.1]
* 116273554: succinate dehydrogenase [ubiquinone] flavoprotein subunit, mitochondrial isoform X1 [K00234; EC 1.3.5.1]
* SDHB (101000070): succinate dehydrogenase [ubiquinone] iron-sulfur subunit, mitochondrial [K00235; EC 1.3.5.1]
* 101001260: succinate dehydrogenase cytochrome b560 subunit, mitochondrial-like [K00236]
* 101006239: succinate dehydrogenase cytochrome b560 subunit, mitochondrial [K00236]
* 101002161: succinate dehydrogenase [ubiquinone] cytochrome b small subunit, mitochondrial [K00237]
* SDHD (101011036): succinate dehydrogenase [ubiquinone] cytochrome b small subunit, mitochondrial isoform X1 [K00237]
* 110741279: LOW QUALITY PROTEIN: succinate dehydrogenase [ubiquinone] cytochrome b small subunit, mitochondrial [K00237]
* 101026782: cytochrome b-c1 complex subunit Rieske, mitochondrial [K00411; EC 7.1.1.8]
* CYTB (14444641): cytochrome b [K00412]
* 101021397: cytochrome c1, heme protein, mitochondrial [K00413]
* 101009600: cytochrome b-c1 complex subunit 1, mitochondrial isoform X1 [K00414]
* 101026315: cytochrome b-c1 complex subunit 2, mitochondrial [K00415]
* 101006001: cytochrome b-c1 complex subunit 6, mitochondrial isoform X2 [K00416]
* 100997829: cytochrome b-c1 complex subunit 7 isoform X1 [K00417]
* 101017841: cytochrome b-c1 complex subunit 8 [K00418]
* 100997845: cytochrome b-c1 complex subunit 9 isoform X1 [K00419]
* 116273763: cytochrome b-c1 complex subunit 10 [K00420]
* MGLL (101002277): monoglyceride lipase isoform X3 [K01054; EC 3.1.1.23]
* ACSL6 (100137537): long-chain-fatty-acid--CoA ligase 6 [K01897; EC 6.2.1.3]
* ACSL4 (101000502): long-chain-fatty-acid--CoA ligase 4 isoform X1 [K01897; EC 6.2.1.3]
* ACSL3 (101019454): long-chain-fatty-acid--CoA ligase 3 isoform X1 [K01897; EC 6.2.1.3]
* ACSL1 (101025016): long-chain-fatty-acid--CoA ligase 1 isoform X5 [K01897; EC 6.2.1.3]
* ACSL5 (101025657): long-chain-fatty-acid--CoA ligase 5 [K01897; EC 6.2.1.3]
* ATP8 (14444633): ATP synthase F0 subunit 8 [K02125]
* ATP6 (14444634): ATP synthase F0 subunit 6 [K02126]
* ATP5PB (101000308): ATP synthase F(0) complex subunit B1, mitochondrial isoform X2 [K02127]
* 101007596: ATP synthase F(0) complex subunit B1, mitochondrial [K02127]
* ATP5MC3 (101011935): ATP synthase F(0) complex subunit C3, mitochondrial [K02128]
* ATP5MC1 (101017933): ATP synthase F(0) complex subunit C1, mitochondrial isoform X1 [K02128]
* 101018964: ATP synthase F(0) complex subunit C2, mitochondrial [K02128]
* ATP5MC2 (101021172): ATP synthase F(0) complex subunit C2, mitochondrial isoform X1 [K02128]
* ATP5ME (101024607): ATP synthase subunit e, mitochondrial [K02129]
* 101015700: ATP synthase subunit f, mitochondrial [K02130]
* ATP5MF (103882743): ATP synthase subunit f, mitochondrial [K02130]
* ATP5PF (101005105): ATP synthase-coupling factor 6, mitochondrial [K02131]
* ATP5F1A (100997548): ATP synthase subunit alpha, mitochondrial [K02132]
* ATP5F1B (101017406): ATP synthase subunit beta, mitochondrial [K02133; EC 7.1.2.2]
* ATP5F1E (101005176): ATP synthase subunit epsilon, mitochondrial [K02135]
* ATP5C1 (100137597): ATP synthase subunit gamma, mitochondrial [K02136]
* ATP5F1C (101010257): ATP synthase subunit gamma, mitochondrial isoform X1 [K02136]
* ATP5PO (100137250): ATP synthase subunit O, mitochondrial [K02137]
* 101016617: ATP synthase subunit O, mitochondrial [K02137]
* 101007673: ATP synthase subunit d, mitochondrial [K02138]
* ATP5PD (101024769): ATP synthase subunit d, mitochondrial [K02138]
* ATP5MG (101018763): ATP synthase subunit g, mitochondrial [K02140]
* COX1 (14444631): cytochrome c oxidase subunit I [K02256; EC 7.1.1.9]
* 101019822: protoheme IX farnesyltransferase, mitochondrial [K02257; EC 2.5.1.141]
* 101024760: cytochrome c oxidase assembly protein COX11, mitochondrial isoform X2 [K02258]
* COX15 (101026589): cytochrome c oxidase assembly protein COX15 homolog isoform X5 [K02259; EC 1.17.99.9]
* 101024162: cytochrome c oxidase copper chaperone [K02260]
* COX2 (14444632): cytochrome c oxidase subunit II [K02261]
* COX3 (14444635): cytochrome c oxidase subunit III [K02262]
* 101003461: cytochrome c oxidase subunit 4 isoform 1, mitochondrial [K02263]
* 101006909: cytochrome c oxidase subunit 4 isoform 1, mitochondrial-like [K02263]
* 101019045: cytochrome c oxidase subunit 4 isoform 1, mitochondrial isoform X1 [K02263]
* 101020469: cytochrome c oxidase subunit 4 isoform 2, mitochondrial isoform X1 [K02263]
* 101001315: LOW QUALITY PROTEIN: cytochrome c oxidase subunit 5A, mitochondrial-like [K02264]
* COX5A (101006649): cytochrome c oxidase subunit 5A, mitochondrial [K02264]
* 101007148: cytochrome c oxidase subunit 5B, mitochondrial [K02265]
* 103877721: cytochrome c oxidase subunit 5B, mitochondrial [K02265]
* 101000271: cytochrome c oxidase subunit 6A2, mitochondrial [K02266]
* 103876119: cytochrome c oxidase subunit 6A1, mitochondrial [K02266]
* 101010708: cytochrome c oxidase subunit 6B1 [K02267]
* 101018921: cytochrome c oxidase subunit 6B2 [K02267]
* 101013819: cytochrome c oxidase subunit 6C [K02268]
* 108586074: cytochrome c oxidase subunit 6C-like [K02268]
* COX7A2L (101002878): cytochrome c oxidase subunit 7A-related protein, mitochondrial [K02270]
* 101019499: cytochrome c oxidase subunit 7A2, mitochondrial isoform X1 [K02270]
* 101021606: cytochrome c oxidase subunit 7A1, mitochondrial isoform X2 [K02270]
* 116271663: cytochrome c oxidase subunit 7A1, mitochondrial isoform X1 [K02270]
* 116271667: cytochrome c oxidase subunit 7A1, mitochondrial isoform X1 [K02270]
* 101013709: cytochrome c oxidase subunit 7B, mitochondrial [K02271]
* 103884346: cytochrome c oxidase subunit 7B2, mitochondrial [K02271]
* 116269782: cytochrome c oxidase subunit 7B, mitochondrial [K02271]
* 101014053: cytochrome c oxidase subunit 7C, mitochondrial [K02272]
* 101019295: cytochrome c oxidase subunit 7C, mitochondrial [K02272]
* 108581070: cytochrome c oxidase subunit 7C, mitochondrial [K02272]
* 108585269: cytochrome c oxidase subunit 7C, mitochondrial-like [K02272]
* 108585455: cytochrome c oxidase subunit 7C, mitochondrial-like [K02272]
* 108586288: cytochrome c oxidase subunit 7C, mitochondrial-like [K02272]
* 108586679: cytochrome c oxidase subunit 7C, mitochondrial-like [K02272]
* 108587428: cytochrome c oxidase subunit 7C, mitochondrial-like [K02272]
* 116274896: cytochrome c oxidase subunit 7C, mitochondrial-like [K02272]
* 116274898: cytochrome c oxidase subunit 7C, mitochondrial-like [K02272]
* COX8A (100126727): cytochrome c oxidase subunit 8A, mitochondrial precursor [K02273]
* 101026809: cytochrome c oxidase subunit 8C, mitochondrial isoform X2 [K02273]
* HRAS (101002992): GTPase HRas isoform X2 [K02833]
* 101000688: 40S ribosomal protein S6 [K02991]
* 116272877: 40S ribosomal protein S6 [K02991]
* SOS2 (101003749): son of sevenless homolog 2 isoform X1 [K03099]
* SOS1 (101022024): son of sevenless homolog 1 isoform X1 [K03099]
* ND1 (14444642): NADH dehydrogenase subunit 1 [K03878; EC 7.1.1.2]
* ND2 (14444630): NADH dehydrogenase subunit 2 [K03879; EC 7.1.1.2]
* ND3 (14444636): NADH dehydrogenase subunit 3 [K03880; EC 7.1.1.2]
* ND4 (14444638): NADH dehydrogenase subunit 4 [K03881; EC 7.1.1.2]
* ND4L (14444637): NADH dehydrogenase subunit 4L [K03882; EC 7.1.1.2]
* ND5 (14444639): NADH dehydrogenase subunit 5 [K03883; EC 7.1.1.2]
* 116273132: LOW QUALITY PROTEIN: uncharacterized protein LOC116273132 [K03884; EC 7.1.1.2]
* ND6 (14444640): NADH dehydrogenase subunit 6 [K03884; EC 7.1.1.2]
* NDUFS1 (101001230): NADH-ubiquinone oxidoreductase 75 kDa subunit, mitochondrial isoform X1 [K03934; EC 7.1.1.2]
* NDUFS2 (101002291): NADH dehydrogenase [ubiquinone] iron-sulfur protein 2, mitochondrial [K03935; EC 7.1.1.2]
* NDUFS3 (101020754): NADH dehydrogenase [ubiquinone] iron-sulfur protein 3, mitochondrial [K03936; EC 7.1.1.2]
* NDUFS4 (101017486): NADH dehydrogenase [ubiquinone] iron-sulfur protein 4, mitochondrial [K03937]
* NDUFS5 (116275293): NADH dehydrogenase [ubiquinone] iron-sulfur protein 5 [K03938]
* NDUFS6 (101026904): NADH dehydrogenase [ubiquinone] iron-sulfur protein 6, mitochondrial [K03939]
* NDUFS8 (101002763): LOW QUALITY PROTEIN: NADH dehydrogenase [ubiquinone] iron-sulfur protein 8, mitochondrial [K03941; EC 7.1.1.2]
* NDUFV1 (101006922): NADH dehydrogenase [ubiquinone] flavoprotein 1, mitochondrial [K03942; EC 7.1.1.2]
* NDUFV2 (100998941): NADH dehydrogenase [ubiquinone] flavoprotein 2, mitochondrial isoform X1 [K03943; EC 7.1.1.2]
* NDUFV3 (101009040): NADH dehydrogenase [ubiquinone] flavoprotein 3, mitochondrial isoform X1 [K03944]
* NDUFA1 (101007924): NADH dehydrogenase [ubiquinone] 1 alpha subcomplex subunit 1 [K03945]
* NDUFA2 (101013937): NADH dehydrogenase [ubiquinone] 1 alpha subcomplex subunit 2 [K03946]
* NDUFA3 (101025484): NADH dehydrogenase [ubiquinone] 1 alpha subcomplex subunit 3 [K03947]
* 103885307: NADH dehydrogenase [ubiquinone] 1 alpha subcomplex subunit 3 [K03947]
* COXFA4 (101014495): cytochrome c oxidase subunit NDUFA4 [K03948]
* COXFA4L2 (101026476): NADH dehydrogenase [ubiquinone] 1 alpha subcomplex subunit 4-like 2 [K03948]
* 108580495: cytochrome c oxidase subunit NDUFA4 [K03948]
* 108580506: cytochrome c oxidase subunit NDUFA4 [K03948]
* 108586421: cytochrome c oxidase subunit NDUFA4 [K03948]
* NDUFA5 (100999652): NADH dehydrogenase [ubiquinone] 1 alpha subcomplex subunit 5 [K03949]
* 101021591: NADH dehydrogenase [ubiquinone] 1 alpha subcomplex subunit 5-like [K03949]
* NDUFA6 (101013121): NADH dehydrogenase [ubiquinone] 1 alpha subcomplex subunit 6 [K03950]
* NDUFA7 (101008045): NADH dehydrogenase [ubiquinone] 1 alpha subcomplex subunit 7 isoform X1 [K03951]
* NDUFA8 (101025936): NADH dehydrogenase [ubiquinone] 1 alpha subcomplex subunit 8 [K03952]
* NDUFA9 (101008424): NADH dehydrogenase [ubiquinone] 1 alpha subcomplex subunit 9, mitochondrial isoform X1 [K03953]
* NDUFA10 (101006233): NADH dehydrogenase [ubiquinone] 1 alpha subcomplex subunit 10, mitochondrial isoform X3 [K03954]
* NDUFAB1 (101007204): acyl carrier protein, mitochondrial [K03955]
* 101024176: acyl carrier protein, mitochondrial-like [K03955]
* 103876537: acyl carrier protein, mitochondrial [K03955]
* 116272890: acyl carrier protein, mitochondrial [K03955]
* NDUFA11 (101026186): NADH dehydrogenase [ubiquinone] 1 alpha subcomplex subunit 11 [K03956]
* NDUFB1 (101019309): LOW QUALITY PROTEIN: NADH dehydrogenase [ubiquinone] 1 beta subcomplex subunit 1 [K03957]
* NDUFB2 (101021838): NADH dehydrogenase [ubiquinone] 1 beta subcomplex subunit 2, mitochondrial isoform X2 [K03958]
* 101004754: NADH dehydrogenase [ubiquinone] 1 beta subcomplex subunit 3 [K03959]
* NDUFB3 (101005887): NADH dehydrogenase [ubiquinone] 1 beta subcomplex subunit 3 [K03959]
* 108587044: NADH dehydrogenase [ubiquinone] 1 beta subcomplex subunit 3-like [K03959]
* NDUFB4 (101026496): NADH dehydrogenase [ubiquinone] 1 beta subcomplex subunit 4 [K03960]
* NDUFB5 (101002541): NADH dehydrogenase [ubiquinone] 1 beta subcomplex subunit 5, mitochondrial isoform X1 [K03961]
* NDUFB6 (100997770): NADH dehydrogenase [ubiquinone] 1 beta subcomplex subunit 6 [K03962]
* 101015506: NADH dehydrogenase [ubiquinone] 1 beta subcomplex subunit 6-like [K03962]
* NDUFB7 (101026190): NADH dehydrogenase [ubiquinone] 1 beta subcomplex subunit 7 [K03963]
* NDUFB8 (101003419): NADH dehydrogenase [ubiquinone] 1 beta subcomplex subunit 8, mitochondrial [K03964]
* NDUFB9 (101022237): NADH dehydrogenase [ubiquinone] 1 beta subcomplex subunit 9 [K03965]
* NDUFB10 (101022093): NADH dehydrogenase [ubiquinone] 1 beta subcomplex subunit 10 [K03966]
* NDUFC1 (100998717): NADH dehydrogenase [ubiquinone] 1 subunit C1, mitochondrial [K03967]
* NDUFC2 (101017439): NADH dehydrogenase [ubiquinone] 1 subunit C2 [K03968]
* ADRB3 (110740414): adrenergic receptor beta-3 [K04143]
* CNR1 (100999297): cannabinoid receptor 1 [K04277]
* PRKACA (101020553): cAMP-dependent protein kinase catalytic subunit alpha isoform X2 [K04345; EC 2.7.11.11]
* PRKACB (101026251): cAMP-dependent protein kinase catalytic subunit beta isoform X15 [K04345; EC 2.7.11.11]
* PRKACG (101026282): cAMP-dependent protein kinase catalytic subunit gamma [K04345; EC 2.7.11.11]
* FGFR1 (101002603): fibroblast growth factor receptor 1 isoform X6 [K04362; EC 2.7.10.1]
* GRB2 (101002675): growth factor receptor-bound protein 2 [K04364]
* RPS6KA6 (100999336): ribosomal protein S6 kinase alpha-6 isoform X1 [K04373; EC 2.7.11.1]
* RPS6KA1 (101019087): ribosomal protein S6 kinase alpha-1 isoform X1 [K04373; EC 2.7.11.1]
* RPS6KA2 (101022792): LOW QUALITY PROTEIN: ribosomal protein S6 kinase alpha-2 [K04373; EC 2.7.11.1]
* RPS6KA3 (101024572): ribosomal protein S6 kinase alpha-3 isoform X2 [K04373; EC 2.7.11.1]
* MAP3K5 (101002917): mitogen-activated protein kinase kinase kinase 5 isoform X1 [K04426; EC 2.7.11.25]
* MAP2K3 (101012583): dual specificity mitogen-activated protein kinase kinase 3 isoform X2 [K04432; EC 2.7.12.2]
* MAPK12 (101001103): mitogen-activated protein kinase 12 isoform X2 [K04441; EC 2.7.11.24]
* MAPK11 (101002393): mitogen-activated protein kinase 11 [K04441; EC 2.7.11.24]
* MAPK14 (101024189): mitogen-activated protein kinase 14 isoform X1 [K04441; EC 2.7.11.24]
* MAPK13 (101024771): mitogen-activated protein kinase 13 [K04441; EC 2.7.11.24]
* ATF2 (101011350): cyclic AMP-dependent transcription factor ATF-2 isoform X1 [K04450]
* 101006785: guanine nucleotide-binding protein G(s) subunit alpha [K04632]
* 103887915: guanine nucleotide-binding protein G(s) subunit alpha [K04632]
* RPS6KB2 (101012071): ribosomal protein S6 kinase beta-2 isoform X1 [K04688; EC 2.7.11.1]
* RPS6KB1 (101024761): ribosomal protein S6 kinase beta-1 isoform X1 [K04688; EC 2.7.11.1]
* GCG (101024145): glucagon [K05259]
* ACTG1 (100997319): actin, cytoplasmic 2 [K05692]
* 101002597: actin, cytoskeletal 4-like [K05692]
* ACTB (101026869): actin, cytoplasmic 1 [K05692]
* 103877695: LOW QUALITY PROTEIN: actin, alpha skeletal muscle-like [K05692]
* 110741987: LOW QUALITY PROTEIN: actin-like [K05692]
* LIPE (101023266): hormone-sensitive lipase isoform X1 [K07188; EC 3.1.1.79]
* PRKAA2 (101005652): 5'-AMP-activated protein kinase catalytic subunit alpha-2 [K07198; EC 2.7.11.31]
* PRKAA1 (101013448): 5'-AMP-activated protein kinase catalytic subunit alpha-1 isoform X1 [K07198; EC 2.7.11.31]
* PRKAB1 (101002160): 5'-AMP-activated protein kinase subunit beta-1 isoform X1 [K07199]
* PRKAB2 (101013013): 5'-AMP-activated protein kinase subunit beta-2 isoform X1 [K07199]
* PRKAG3 (100997156): 5'-AMP-activated protein kinase subunit gamma-3 isoform X1 [K07200]
* PRKAG2 (101006845): 5'-AMP-activated protein kinase subunit gamma-2 isoform X8 [K07200]
* PRKAG1 (101014322): 5'-AMP-activated protein kinase subunit gamma-1 isoform X1 [K07200]
* PPARGC1A (101006519): peroxisome proliferator-activated receptor gamma coactivator 1-alpha isoform X1 [K07202]
* MTOR (101015041): serine/threonine-protein kinase mTOR isoform X2 [K07203; EC 2.7.11.1]
* RPTOR (101022424): regulatory-associated protein of mTOR isoform X1 [K07204]
* TSC1 (101024169): hamartin isoform X4 [K07206]
* TSC2 (101025020): tuberin isoform X12 [K07207]
* RHEB (101004763): GTP-binding protein Rheb isoform X1 [K07208]
* KRAS (101017528): GTPase KRas isoform X2 [K07827]
* NRAS (101026253): GTPase NRas isoform X2 [K07828]
* ADCY1 (100998237): adenylate cyclase type 1 [K08041; EC 4.6.1.1]
* ADCY2 (101006754): adenylate cyclase type 2 isoform X1 [K08042; EC 4.6.1.1]
* ADCY3 (101006469): adenylate cyclase type 3 isoform X1 [K08043; EC 4.6.1.1]
* ADCY4 (101021139): adenylate cyclase type 4 isoform X1 [K08044; EC 4.6.1.1]
* ADCY5 (101014828): adenylate cyclase type 5 [K08045; EC 4.6.1.1]
* ADCY6 (101008785): adenylate cyclase type 6 isoform X3 [K08046; EC 4.6.1.1]
* ADCY7 (101000833): adenylate cyclase type 7 isoform X1 [K08047; EC 4.6.1.1]
* ADCY8 (101007115): adenylate cyclase type 8 isoform X3 [K08048; EC 4.6.1.1]
* ADCY9 (101004325): adenylate cyclase type 9 isoform X2 [K08049; EC 4.6.1.1]
* MLST8 (100997560): target of rapamycin complex subunit LST8 isoform X2 [K08266]
* PPARG (101012073): peroxisome proliferator-activated receptor gamma isoform X1 [K08530]
* CPT1A (100999879): carnitine O-palmitoyltransferase 1, liver isoform [K08765; EC 2.3.1.21]
* CPT2 (101016112): carnitine O-palmitoyltransferase 2, mitochondrial [K08766; EC 2.3.1.21]
* PLIN1 (101026568): perilipin-1 [K08768]
* UCP1 (101003615): mitochondrial brown fat uncoupling protein 1 [K08769]
* NDUFAF3 (101004516): NADH dehydrogenase [ubiquinone] 1 alpha subcomplex assembly factor 3 [K09008]
* CREB5 (101007514): cyclic AMP-responsive element-binding protein 5 isoform X4 [K09047]
* CREB3L2 (101004296): cyclic AMP-responsive element-binding protein 3-like protein 2 isoform X1 [K09048]
* CREB3L3 (101004434): cyclic AMP-responsive element-binding protein 3-like protein 3 isoform X1 [K09048]
* CREB3L1 (101008452): cyclic AMP-responsive element-binding protein 3-like protein 1 [K09048]
* CREB3L4 (101017891): cyclic AMP-responsive element-binding protein 3-like protein 4 isoform X1 [K09048]
* CREB3 (101020406): cyclic AMP-responsive element-binding protein 3 [K09048]
* ADCY10 (101002991): adenylate cyclase type 10 isoform X1 [K11265; EC 4.6.1.1]
* 101022784: adenylate cyclase type 10-like isoform X2 [K11265; EC 4.6.1.1]
* ACTL6A (101002188): actin-like protein 6A isoform X1 [K11340]
* NDUFB11 (101014764): NADH dehydrogenase [ubiquinone] 1 beta subcomplex subunit 11, mitochondrial [K11351]
* NDUFA12 (101002746): NADH dehydrogenase [ubiquinone] 1 alpha subcomplex subunit 12 [K11352]
* NDUFA13 (101001064): NADH dehydrogenase [ubiquinone] 1 alpha subcomplex subunit 13 isoform X1 [K11353]
* SIRT6 (101004781): NAD-dependent protein deacetylase sirtuin-6 isoform X1 [K11416; EC 2.3.1.286]
* KDM1A (101010766): lysine-specific histone demethylase 1A isoform X2 [K11450; EC 1.14.99.66]
* SMARCA4 (101004661): transcription activator BRG1 isoform X7 [K11647; EC 5.6.2.-]
* SMARCA2 (101017091): probable global transcription activator SNF2L2 isoform X1 [K11647; EC 5.6.2.-]
* SMARCB1 (101018954): SWI/SNF-related matrix-associated actin-dependent regulator of chromatin subfamily B member 1 isoform X2 [K11648]
* SMARCC2 (101001681): SWI/SNF complex subunit SMARCC2 isoform X1 [K11649]
* SMARCC1 (101022752): SWI/SNF complex subunit SMARCC1 isoform X1 [K11649]
* SMARCD1 (101004372): SWI/SNF-related matrix-associated actin-dependent regulator of chromatin subfamily D member 1 isoform X1 [K11650]
* SMARCD3 (101006502): SWI/SNF-related matrix-associated actin-dependent regulator of chromatin subfamily D member 3 isoform X1 [K11650]
* SMARCD2 (101026768): SWI/SNF-related matrix-associated actin-dependent regulator of chromatin subfamily D member 2 [K11650]
* SMARCE1 (101022898): SWI/SNF-related matrix-associated actin-dependent regulator of chromatin subfamily E member 1 isoform X1 [K11651]
* ACTL6B (101018345): actin-like protein 6B [K11652]
* ARID1B (100998708): AT-rich interactive domain-containing protein 1B isoform X1 [K11653]
* ARID1A (101020611): AT-rich interactive domain-containing protein 1A isoform X1 [K11653]
* NPR1 (101013269): atrial natriuretic peptide receptor 1 [K12323; EC 4.6.1.2]
* NPPA (101020837): natriuretic peptides A isoform X3 [K12334]
* NPPB (101020481): natriuretic peptide B [K12335]
* FRS2 (101022137): fibroblast growth factor receptor substrate 2 [K12461]
* SLC25A20 (101006711): solute carrier family 25 (mitochondrial carnitine/acylcarnitine transporter), member 20 [K15109]
* KDM3A (100999980): lysine-specific demethylase 3A isoform X1 [K15601; EC 1.14.11.65]
* KDM3B (101017364): lysine-specific demethylase 3B isoform X1 [K15601; EC 1.14.11.65]
* AKT1S1 (101022446): proline-rich AKT1 substrate 1 isoform X1 [K16184]
* BMP8B (101001341): bone morphogenetic protein 8B isoform X1 [K16622]
* BMP8A (103883773): bone morphogenetic protein 8A isoform X1 [K16622]
* PNPLA2 (101013650): LOW QUALITY PROTEIN: patatin-like phospholipase domain-containing protein 2 [K16816; EC 3.1.1.3]
* 101000710: mitochondrial inner membrane protein COX18 [K17797]
* NDUFAF1 (101025739): NADH dehydrogenase [ubiquinone] 1 alpha subcomplex assembly factor 1 [K18159]
* NDUFAF2 (101013581): NADH dehydrogenase [ubiquinone] 1 alpha subcomplex assembly factor 2 [K18160]
* NDUFAF4 (101021592): NADH dehydrogenase [ubiquinone] 1 alpha subcomplex assembly factor 4 [K18161]
* NDUFAF5 (101010757): NADH dehydrogenase [ubiquinone] 1 alpha subcomplex assembly factor 5 [K18162; EC 2.1.1.-]
* NDUFAF6 (101024942): NADH dehydrogenase [ubiquinone] 1 alpha subcomplex assembly factor 6 [K18163]
* NDUFAF7 (101009698): NADH dehydrogenase [ubiquinone] 1 alpha subcomplex assembly factor 7 [K18164]
* 101018167: cytochrome c oxidase assembly factor 1 [K18173]
* 101015090: cytochrome c oxidase assembly factor 3, animal type [K18175]
* 116269725: cytochrome c oxidase assembly factor 4 homolog, mitochondrial [K18177]
* 101011139: cytochrome c oxidase assembly factor 5 [K18178]
* 100997748: cytochrome c oxidase assembly factor 6 [K18179]
* 101010045: cytochrome c oxidase assembly factor 7 [K18180]
* 103875518: cytochrome c oxidase assembly protein subunit 16 [K18182]
* 101000687: cytochrome c oxidase assembly protein subunit 19 [K18183]
* 101019361: cytochrome c oxidase assembly protein subunit 20 [K18184]
* PRKG2 (101021599): cGMP-dependent protein kinase 2 isoform X1 [K19477; EC 2.7.11.12]
* CPT1B (101008303): carnitine O-palmitoyltransferase 1, muscle isoform isoform X4 [K19523; EC 2.3.1.21]
* CPT1C (101014272): carnitine O-palmitoyltransferase 1, brain isoform isoform X2 [K19524; EC 2.3.1.21]
* DPF1 (101017957): zinc finger protein neuro-d4 isoform X2 [K22198]
* DPF3 (101025511): zinc finger protein DPF3 isoform X1 [K22198]
* KLB (101003486): beta-klotho [K22404]
* PRDM16 (101003094): histone-lysine N-methyltransferase PRDM16 isoform X1 [K22410; EC 2.1.1.367]
* ZNF516 (101020780): zinc finger protein 516 [K22411]
* NDUFAF8 (101025601): NADH dehydrogenase [ubiquinone] 1 alpha subcomplex assembly factor 8 [K24726]
